Organism: Sinimarinibacterium flocculans. Proteins placed by automatic annotation (unreviewed entries).

Sub-pathway: UDP from UMP (UMPK route)
Step 1 of 1: UMP kinase (EC 2.7.4.22). Genes: pyrH (C8D93_104135, A0A318E8U0)
  UMP + ATP = UDP + ADP [RHEA:24400]

Sub-pathway: CTP from UDP
Step 2 of 2: CTP synthase (glutamine hydrolyzing) (EC 6.3.4.2). Genes: pyrG (C8D93_104151, A0A318EE08)
  UTP + L-glutamine + ATP + H2O = CTP + L-glutamate + ADP + phosphate + 2 H(+) [RHEA:26426]
  UTP + NH4(+) + ATP = CTP + ADP + phosphate + 2 H(+) [RHEA:16597]
  L-glutamine + H2O = L-glutamate + NH4(+) [RHEA:15889]

Pathway: CTP biosynthesis via de novo pathway (pyrimidine metabolism) in Sinimarinibacterium flocculans.
